One subsystem of EMBL GEMs Thiothrix flexilis DSM 14609, a genome-scale metabolic model of Thiothrix flexilis DSM 14609: 12 reactions and 13 genes.
The model file names no subsystems; reactions are grouped by the subsystem or pathway that their identifiers have in BiGG, VMH, KEGG or MetaCyc, so a group may be only a fragment of its pathway.

- CoA + S Succinyldihydrolipoamide => Succinyl-CoA + Dihydrolipoamide in the cytosol. Oxoglutarate dehydrogenase (dihydrolipoamide S-succinyltransferase) (EC 2.3.1.61), encoded by WP_020559198.1.
- ATP + CoA + Succinate <=> ADP + Phosphate + Succinyl-CoA in the cytosol. Succinyl-CoA synthetase (ADP-forming) (EC 6.2.1.5), encoded by WP_020559195.1 and WP_020559196.1.
- Fumarate + H2O <=> L-Malate in the cytosol. Fumarase (EC 4.2.1.2), encoded by WP_020559045.1.
- L-Malate + NAD+ <=> H+ + NADH + Oxaloacetate in the cytosol. Malate dehydrogenase (EC 1.1.1.37), encoded by WP_020559396.1.
- Acetyl-CoA + H2O + Oxaloacetate => Citrate + CoA + H+ in the cytosol. Citrate synthase (EC 2.3.3.3), encoded by WP_020559194.1.
- Citrate <=> Isocitrate in the cytosol. Aconitase (EC 4.2.1.3), encoded by WP_020559193.1.
- Cis-Aconitate + H2O <=> Isocitrate in the cytosol. Aconitase (half-reaction B, Isocitrate hydro-lyase) (EC 4.2.1.3), encoded by WP_020559193.1.
- Isocitrate + NADP+ <=> 2-Oxoglutarate + CO2 + NADPH in the cytosol. Isocitrate dehydrogenase (NADP) (EC 1.1.1.42), encoded by WP_020560672.1 or WP_026220870.1.
- 2-Oxoglutarate + CoA + NAD+ => CO2 + NADH + Succinyl-CoA in the cytosol. 2-Oxogluterate dehydrogenase (EC 2.3.1.61), encoded by (WP_020559062.1 and WP_020559198.1 and WP_020559738.1) or (WP_020559197.1 and WP_020559198.1 and WP_020559738.1).
- Citrate <=> Cis-Aconitate + H2O in the cytosol. Aconitase (half-reaction A, Citrate hydro-lyase) (EC 4.2.1.3), encoded by WP_020559193.1.
- L-Malate + Ubiquinone-8 => Oxaloacetate + Ubiquinol-8 in the cytosol. Malate dehydrogenase (ubiquinone 8 as acceptor), encoded by WP_020559704.1.
- L-Malate + Menaquinone 8 => Menaquinol 8 + Oxaloacetate in the cytosol. Malate dehydrogenase (menaquinone 8 as acceptor), encoded by WP_020559704.1.

Genes: WP_020559193.1, WP_020559198.1, WP_020559062.1, WP_020559738.1, WP_020559197.1, WP_020559194.1, WP_020559045.1, WP_020560672.1, WP_026220870.1, WP_020559396.1, WP_020559704.1, WP_020559195.1, WP_020559196.1

Subsystem: Citric Acid Cycle